L-threonine biosynthesis in Halarcobacter anaerophilus

Class: Amino-acid biosynthesis. Proteins placed by automatic annotation (unreviewed entries).

Sub-pathway: L-threonine from L-aspartate
Step 1 of 5: aspartate kinase (EC 2.7.2.4). Genes: CRV06_05625 (A0A4Q0Y4I9), CRV06_00785 (A0A4Q0Y4N1)
  L-aspartate + ATP = 4-phospho-L-aspartate + ADP [RHEA:23776]
Step 2 of 5: aspartate-semialdehyde dehydrogenase (EC 1.2.1.11). Genes: asd (CRV06_01920, A0A4Q0Y5S9)
  L-aspartate 4-semialdehyde + phosphate + NADP(+) = 4-phospho-L-aspartate + NADPH + H(+) [RHEA:24284]
Step 3 of 5: homoserine dehydrogenase (EC 1.1.1.3). Genes: CRV06_03665 (A0A4V1LQA8)
  L-homoserine + NADP(+) = L-aspartate 4-semialdehyde + NADPH + H(+) [RHEA:15761]
Step 4 of 5: homoserine kinase (EC 2.7.1.39). Genes: thrB (CRV06_12280, A0A4Q0XYE2)
  L-homoserine + ATP = O-phospho-L-homoserine + ADP + H(+) [RHEA:13985]
Step 5 of 5: threonine synthase (EC 4.2.3.1). Genes: CRV06_12430 (A0A4Q0XYG5)
  O-phospho-L-homoserine + H2O = L-threonine + phosphate [RHEA:10840]
